# Pathways of neurodegeneration - multiple diseases - Camelus dromedarius (Arabian camel) (part 1 of 2)
KEGG pathway cdk05022
Organism: Camelus dromedarius (Arabian camel) (Eukaryotes > Animals > Mammals > Artiodactyla)
The steps and any description are KEGG's general ones. This genome's genes are matched to them by orthology.
Class: Human Diseases > Neurodegenerative disease

Neurodegeneration is generally defined as progressive, irreversible loss of neurons, which may affect either the peripheral or central nervous system (CNS). Neurodegenerative diseases (NDs) include highly debilitating illnesses, such as Alzheimer (AD), Parkinson disease (PD), amyotrophic lateral sclerosis, Huntington disease, spinocerebellar ataxias, and prion diseases (PrD). The hallmark event, which is thought to be at the root of these diseases, is the progressive accumulation of misfolded protein aggregates. Major basic processes include abnormal protein dynamics due to deficiency of the ubiquitin-proteosome-autophagy system, oxidative stress and free radical formation, endoplasmic reticulum stress, mitochondrial dysfunction and (secondary) disruptions of axonal transport.

Interactions and regulation (reference wiring, genes placed by orthology):
  Protein binds RPS27A/UBB/116151679 [RP-L40e].
  PRNP inhibits the complex of PSMA6 group (PSMA6, PSMA2, PSMA4, PSMA8, PSMA7, PSMA5, PSMA1, PSMA3, PSMB6, PSMB7, PSMB3, PSMB2, PSMB5, PSMB1, PSMB4) + PSMC2 group (PSMC2, PSMC1, PSMC4, PSMC6, PSMC3, PSMC5, PSMD2, PSMD1, PSMD3, PSMD9, PSMD12, PSMD11, PSMD6, PSMD7, PSMD13, PSMD4, PSMD14, PSMD8, ADRM1).
  SOD1/105096659 [SOD1] inhibits the complex of PSMA6 group + PSMC2 group.
  SNCA inhibits the complex of PSMA6 group + PSMC2 group.
  Amyloid beta protein 40/Amyloid beta protein 42 inhibits the complex of PSMA6 group + PSMC2 group.
  HTT inhibits the complex of PSMA6 group + PSMC2 group.
  TARDBP indirectly activates PSMA6 group.
  Amyloid beta protein 40/Amyloid beta protein 42 activates CHRM1/CHRM3/CHRM5 and GRIN1 group (GRIN1, GRIN2A, GRIN2B, GRIN2C, GRIN2D).
  Amyloid beta protein 40/Amyloid beta protein 42 indirectly activates GRM5.
  CHRM1/CHRM3/CHRM5 activates 105087414 [GNAQ].
  105087414 [GNAQ] activates PLCB1 group (PLCB1, PLCB4, PLCB3, PLCB2, PLCG1).
  PLCB1 group activates Diacylglycerol and D-myo-Inositol 1,4,5-trisphosphate.
  Diacylglycerol activates PRKCA/PRKCB/PRKCG.
  PRKCA/PRKCB/PRKCG inhibits TRPC3.
  D-myo-Inositol 1,4,5-trisphosphate activates ITPR1/ITPR2/ITPR3.
  GRM5 activates 105087414 [GNAQ].
  Acetylcholine activates CHRM1/CHRM3/CHRM5.
  SPTBN2 inhibits GRM1 by phosphorylation.
  GRM1 activates 105087414 [GNAQ].
  UBE2L3/UBE2L6 binds RPS27A/UBB/116151679 [RP-L40e].
  PRNP indirectly activates GRIN1 group.
  PSEN1/PSEN2 activates ITPR1/ITPR2/ITPR3 and RYR1/RYR2/RYR3.
  VAPB inhibits ATF6.
  ATF6 induces expression of DDIT3, HSPA5 and XBP1.
  UBA1/UBA7 binds RPS27A/UBB/116151679 [RP-L40e].
  L-Glutamate activates GRM5, GRIN1 group and GRIA1 group (GRIA1, GRIA2, GRIA3, GRIA4).
  PDYN activates GRIN1 group.
  HTT has lost its interaction with DLG4.
  DLG4 activates GRIN1 group.
  PRKN activates PLCB1 group.
  HTT activates ITPR1/ITPR2/ITPR3.
  ATXN2/ATXN2L/ATXN3 activates ITPR1/ITPR2/ITPR3.
  Calcium cation activates CALM1 group (CALM1, CALML4, CALM3, CALML6, CALM2, CALML5).
  CALM1 group activates PPP3CC group (PPP3CC, PPP3CB, PPP3CA, PPP3R2, PPP3R1).
  PPP3CC group activates BAD by dephosphorylation.
  BAD indirectly activates 105098528 [CYC]/105095080 [CYC]/105092650 [CYC].
  105098528 [CYC]/105095080 [CYC]/105092650 [CYC] activates CASP9.
  CASP9 activates CASP3.
  SOD1/105096659 [SOD1] inhibits HSPA5.
  HSPA5 inhibits ATF6, ERN1 and EIF2AK3.
  ERN1 activates XBP1 and TRAF2.
  TRAF2 activates MAP3K5.
  MAP3K5 activates MAP2K7.
  MAP2K7 activates MAPK10/MAPK8/MAPK9 by phosphorylation.
  XBP1 induces expression of DDIT3.
  EIF2AK3 activates EIF2S1.
  EIF2S1 activates ATF4.
  ATF4 induces expression of DDIT3.
  SNCA inhibits HSPA5.
  Amyloid beta protein 40/Amyloid beta protein 42 activates CACNA1B group (CACNA1B, CACNA1C, CACNA1D, CACNA1F, CACNA1S), CHRNA7 and FAS.
  FAS activates FADD.
  FADD activates CASP8.
  CASP8 activates BID.
  BID activates BAX and BAK1.
  PRNP inhibits CACNA1B group.
  HTT inhibits STX1A.
  STX1A inhibits CACNA1B group.
  PRNP inhibits HSPA5.
  HTT activates MAP3K10.
  MAP3K10 activates MAP2K7 by phosphorylation.
  Rotenone inhibits ND1 group (ND1, ND2, ND3, ND4, ND4L, ND5, ND6, NDUFV1, NDUFV2, NDUFV3, NDUFA1, NDUFA2, NDUFA3, COXFA4, COXFA4L2, NDUFA5, NDUFA6, NDUFA7, NDUFA8, NDUFA9, NDUFA10, NDUFAB1, NDUFA11, NDUFA12, NDUFA13, NDUFB1, NDUFB2, NDUFB3, NDUFB4, NDUFB5, NDUFB6, NDUFB7, NDUFB8, NDUFB9, NDUFB10, NDUFB11, NDUFS1, NDUFS2, NDUFS3, NDUFS4, NDUFS5, NDUFS6, NDUFS7, NDUFS8, NDUFC1, NDUFC2, 105091110 [NDUFV3], 105096996 [NDUFB1], 116147839 [NDUFS8], 116147841 [NDUFS8]).
  FASLG activates FAS.
  1-Methyl-4-phenylpyridinium inhibits ND1 group.
  PINK1 inhibits ND1 group.
  SNCA inhibits ND1 group.
  TARDBP inhibits ND1 group.
  LRRK2 indirectly activates 105098528 [CYC]/105095080 [CYC]/105092650 [CYC].
  HTT has lost its interaction with the complex of HIP1 + IFT57 + CASP8.
  The complex of HIP1 + IFT57 + CASP8 activates CASP3.
  Maneb inhibits CYTB group (CYTB, 105089357 [UQCRFS1], 105105005 [CYC1], 105087919 [QCR1], 105092293 [QCR2], 105092921 [QCR6], 105090575 [QCR7], 105090190 [QCR8], 105099458 [QCR9], 105106524 [QCR10]).
  SOD1/105096659 [SOD1] inhibits VDAC1 and TOMM40L/TOMM40.
  SOD1/105096659 [SOD1] indirectly activates Superoxide/Hydrogen peroxide.
  Amyloid beta protein 40/Amyloid beta protein 42 inhibits COX3 group (COX3, COX1, COX2, COX7A2L, 105098909 [COX4], 105100820 [COX4], 105092495 [COX4], 105087250 [COX5A], 105092680 [COX5B], 105101997 [COX6A], 105089718 [COX6A], 105088048 [COX6B], 105098744 [COX6B], 105090541 [COX6C], 105088079 [COX7A], 105105462 [COX7A], 105096479 [COX7B], 105095562 [COX7B], 116151966 [COX7C], 116152083 [COX8]).
  HTT inhibits SDHA group (SDHA, SDHB, SDHC, SDHD) and CYTB group.
  BCL2 inhibits VDAC1.
  HTRA2 inhibits 105098528 [CYC]/105095080 [CYC]/105092650 [CYC].
  TRAP1 inhibits 105098528 [CYC]/105095080 [CYC]/105092650 [CYC].
  APAF1 activates CASP9.
  PINK1 has lost its interaction with PRKN.
  PRKN has lost its interaction with MFN1/MFN2.
  Amyloid beta protein 40/Amyloid beta protein 42 activates PPID.
  Amyloid beta protein 40/Amyloid beta protein 42 inhibits HSD17B10.
  HSD17B10 activates VDAC1 group (VDAC1, SLC25A31, SLC25A4, SLC25A5, SLC25A6, PPIF, VDAC2, VDAC3).
  VDAC1 group indirectly activates 105098528 [CYC]/105095080 [CYC]/105092650 [CYC].
  PPID activates VDAC1 group.
  PARK7 has lost its interaction with BCL2L1.
  BCL2L1 has lost its interaction with BAX.
  BAX indirectly activates 105098528 [CYC]/105095080 [CYC]/105092650 [CYC].
  PRKN has lost its interaction with BAX.
  TNF activates TNFRSF1A/TNFRSF1B.
  TNFRSF1A/TNFRSF1B activates DAXX.
  DAXX activates MAP3K5.
  MAP3K5 activates MAP2K3 and MAP2K6 by phosphorylation.
  MAP2K3 activates MAPK13 group (MAPK13, MAPK14, MAPK11, MAPK12) by phosphorylation.
  MAP2K6 activates MAPK13 group by phosphorylation.
  OPTN has lost its interaction with MAP1LC3A/MAP1LC3B.
  NEFL inhibits KIF5C group (KIF5C, KIF5A, KIF5B, KLC4, KLC2, KLC1, KLC3).
  The complex of TBK1 + TANK activates SMCR8 by phosphorylation.
  The complex of TBK1 + TANK has lost its interaction with SQSTM1.
  SQSTM1 has lost its interaction with MAP1LC3A/MAP1LC3B.
  RAB1A has lost its interaction with C9orf72.
  C9orf72 has lost its interaction with the complex of ULK1/ULK2 + ATG13 + ATG101.
  The complex of ULK1/ULK2 + ATG13 + ATG101 activates the complex of BECN2/BECN1 + PIK3R4 by phosphorylation.
  AMBRA1 activates BECN2/BECN1 by phosphorylation.
  HTT inhibits BECN2/BECN1.
  ATXN3 has lost its interaction with BECN2/BECN1.
  ALS2 has lost its interaction with RAB5A.
  PSEN1 activates GSK3B.
  GSK3B inhibits KIF5C group by phosphorylation.
  NEFM inhibits KIF5C group.
  NEFH inhibits KIF5C group.
  MTOR inhibits ULK1/ULK2.
  ATG101 activates RB1CC1 by phosphorylation.
  The complex of BECN2/BECN1 + PIK3R4 + NRBF2 + PIK3C3 + ATG14 activates 1-Phosphatidyl-1D-myo-inositol 3-phosphate.
  1-Phosphatidyl-1D-myo-inositol 3-phosphate activates WIPI1/WIPI2 and ZFYVE1.
  ATG2B/ATG2A binds WIPI1/WIPI2.
  Calcium cation activates PPP3CC group and CAPN1/CAPN2.
  CAPN1/CAPN2 activates CDK5R1.
  PPP3CC group activates GSK3B.
  GSK3B activates MAPT by phosphorylation.
  MAPT inhibits TUBA4A group (TUBA4A, TUBA8, TUBAL3, TUBA1C, 105095310 [TUBA], 105095227 [TUBA], 116150045 [TUBA], 105095224 [TUBA], 116150047 [TUBA], 105089297 [TUBA], 116147140 [TUBA], 105096135 [TUBA], 105103779 [TUBA]) and TUBB group (TUBB, TUBB6, TUBB4A, TUBB3, TUBB4B, TUBB1, 105087583 [TUBB], 105098536 [TUBB], 105105754 [TUBB], 116151533 [TUBB], 116151371 [TUBB]).
  CALM1 group activates CAMK2D group (CAMK2D, CAMK2A, CAMK2G, CAMK2B).
  CAMK2D group activates MAPT by phosphorylation.
  CDK5R1 activates MAPT by phosphorylation.
  PRNP activates GSK3B and CSNK2A2/CSNK2A1/CSNK2B.
  CSNK2A2/CSNK2A1/CSNK2B inhibits KIF5C group by phosphorylation.
  HTT activates MAPK10/MAPK8/MAPK9.
  MAPK10/MAPK8/MAPK9 inhibits KIF5C group by phosphorylation.
  FZD1 group (FZD1, FZD7, FZD2, FZD3, FZD4, FZD8, FZD5, FZD6, FZD10, FZD9) activates DVL3/DVL1/DVL2.
  DVL3/DVL1/DVL2 inhibits GSK3B.
  GSK3B inhibits CTNNB1 by phosphorylation.
  CDK5 activates MAPT by phosphorylation.
  SOD1/105096659 [SOD1] inhibits DNAH7 group (DNAH7, DNAH8, DNAH3, DNAH10, DNAH5, DNAH14, DNAH9, DNAH12, DNAH17, DNAH2, DNAH6, DNAH1, DNAH11, DNALI1, DNAI1, DNAI2, DNAL1, DNAL4).
  Amyloid beta protein 40/Amyloid beta protein 42 activates AGER.
  Amyloid beta protein 40/Amyloid beta protein 42 indirectly activates DKK1/DKK2/DKK4.
  DKK1/DKK2/DKK4 inhibits WNT1 group (WNT1, WNT2, WNT2B, WNT3A, WNT3, WNT4, WNT5B, WNT5A, WNT6, WNT7B, WNT7A, WNT8B, WNT8A, WNT9B, WNT9A, WNT10B, WNT10A, WNT11, WNT16).
  WNT1 group activates the complex of LRP6/LRP5 + FZD1 group.
  AGER activates HRAS/KRAS/NRAS and XKRX/CYBB/NOX4.
  XKRX/CYBB/NOX4 activates Superoxide.
  Superoxide activates RELA/NFKB1.
  RELA/NFKB1 induces expression of NOS2, PTGS2, TNF, IL6, IL1A/IL1B and CSF1.
  HRAS/KRAS/NRAS activates ARAF/BRAF/RAF1.
  ARAF/BRAF/RAF1 activates MAP2K1/MAP2K2 by phosphorylation.
  MAP2K1/MAP2K2 activates MAPK1/MAPK3 by phosphorylation.
  [Protein]-N(epsilon)-(carboxymethyl)lysine/[Protein]-N(epsilon)-(carboxyethyl)lysine/[Protein]-pyrraline activates AGER.

Genes:
  APP (105086807): amyloid-beta precursor protein isoform X1 [K04520]
  MAPT (105090432): microtubule-associated protein tau isoform X1 [K04380]
  SNCA (105102811): alpha-synuclein [K04528]
  TARDBP (105107018): TAR DNA-binding protein 43 [K23600]
  FUS (105106644): RNA-binding protein FUS isoform X1 [K13098]
  SOD1 (105086775): superoxide dismutase [Cu-Zn] [K04565; EC 1.15.1.1]
  105096659: LOW QUALITY PROTEIN: superoxide dismutase [Cu-Zn]-like [K04565; EC 1.15.1.1]
  ATXN2 (105102480): LOW QUALITY PROTEIN: ataxin-2 [K23625]
  ATXN2L (105102777): ataxin-2-like protein isoform X1 [K23625]
  HTT (105103925): LOW QUALITY PROTEIN: huntingtin [K04533]
  ATXN1L (105088473): ataxin-1-like [K23616]
  ATXN1 (105089106): LOW QUALITY PROTEIN: ataxin-1 [K23616]
  ATXN3 (105095893): ataxin-3 isoform X1 [K11863; EC 3.4.22.-]
  PRNP (105101461): major prion protein [K05634]
  CHRM1 (105091516): muscarinic acetylcholine receptor M1 [K04129]
  CHRM3 (105088954): muscarinic acetylcholine receptor M3 [K04131]
  CHRM5 (105089979): muscarinic acetylcholine receptor M5 [K04133]
  SPTBN2 (105104446): spectrin beta chain, non-erythrocytic 2 isoform X3 [K23932]
  GRM1 (105092074): metabotropic glutamate receptor 1 [K04603]
  GRM5 (105098361): LOW QUALITY PROTEIN: metabotropic glutamate receptor 5 [K04604]
  105087414: guanine nucleotide-binding protein G(q) subunit alpha isoform X1 [K04634]
  PRKN (105086287): E3 ubiquitin-protein ligase parkin isoform X1 [K04556; EC 2.3.2.31]
  PLCB1 (105101292): 1-phosphatidylinositol 4,5-bisphosphate phosphodiesterase beta-1 isoform X1 [K05858; EC 3.1.4.11]
  PLCB4 (105101500): 1-phosphatidylinositol 4,5-bisphosphate phosphodiesterase beta-4 isoform X1 [K05858; EC 3.1.4.11]
  PLCB3 (105101545): 1-phosphatidylinositol 4,5-bisphosphate phosphodiesterase beta-3 isoform X4 [K05858; EC 3.1.4.11]
  PLCB2 (105096910): LOW QUALITY PROTEIN: 1-phosphatidylinositol 4,5-bisphosphate phosphodiesterase beta-2 [K05858; EC 3.1.4.11]
  PLCG1 (105085024): 1-phosphatidylinositol 4,5-bisphosphate phosphodiesterase gamma-1 isoform X1 [K01116; EC 3.1.4.11]
  PRKCA (105092299): protein kinase C alpha type isoform X1 [K02677; EC 2.7.11.13]
  PRKCB (105094833): protein kinase C beta type isoform X1 [K19662; EC 2.7.11.13]
  PRKCG (105103265): protein kinase C gamma type [K19663; EC 2.7.11.13]
  TRPC3 (105093661): short transient receptor potential channel 3 isoform X1 [K04966]
  SIGMAR1 (105085597): sigma non-opioid intracellular receptor 1 isoform X1 [K20719]
  ITPR1 (105093156): inositol 1,4,5-trisphosphate receptor type 1 isoform X2 [K04958]
  ITPR2 (105102013): inositol 1,4,5-trisphosphate receptor type 2 [K04959]
  ITPR3 (105101373): inositol 1,4,5-trisphosphate receptor type 3 isoform X1 [K04960]
  RYR1 (105096948): ryanodine receptor 1 isoform X1 [K04961]
  RYR2 (105088820): ryanodine receptor 2 [K04962]
  RYR3 (105090026): ryanodine receptor 3 isoform X1 [K04963]
  PDYN (105096049): proenkephalin-B [K15840]
  DLG4 (105103049): disks large homolog 4 isoform X1 [K11828]
  GRIN1 (105106183): glutamate receptor ionotropic, NMDA 1 isoform X1 [K05208]
  GRIN2A (105089056): glutamate receptor ionotropic, NMDA 2A [K05209]
  GRIN2B (105096536): glutamate receptor ionotropic, NMDA 2B [K05210]
  GRIN2C (105104658): LOW QUALITY PROTEIN: glutamate receptor ionotropic, NMDA 2C [K05211]
  GRIN2D (105098957): LOW QUALITY PROTEIN: glutamate receptor ionotropic, NMDA 2D [K05212]
  GRIA1 (105095156): glutamate receptor 1 isoform X1 [K05197]
  GRIA2 (105101175): glutamate receptor 2 isoform X3 [K05198]
  GRIA3 (105098887): glutamate receptor 3 isoform X1 [K05199]
  GRIA4 (105095418): glutamate receptor 4 isoform X1 [K05200]
  CACNA1B (105102103): LOW QUALITY PROTEIN: voltage-dependent N-type calcium channel subunit alpha-1B [K04849]
  CACNA1C (105100748): voltage-dependent L-type calcium channel subunit alpha-1C isoform X1 [K04850]
  CACNA1D (105093176): voltage-dependent L-type calcium channel subunit alpha-1D isoform X1 [K04851]
  CACNA1F (105103284): voltage-dependent L-type calcium channel subunit alpha-1F isoform X1 [K04853]
  CACNA1S (105090835): voltage-dependent L-type calcium channel subunit alpha-1S isoform X1 [K04857]
  STX1A (105089672): syntaxin-1A isoform X1 [K04560]
  CHRNA7 (105104257): neuronal acetylcholine receptor subunit alpha-7 [K04809]
  ATP2A1 (105102781): sarcoplasmic/endoplasmic reticulum calcium ATPase 1 isoform X1 [K05853; EC 7.2.2.10]
  ATP2A3 (105095745): sarcoplasmic/endoplasmic reticulum calcium ATPase 3 isoform X1 [K05853; EC 7.2.2.10]
  ATP2A2 (105102497): sarcoplasmic/endoplasmic reticulum calcium ATPase 2 [K05853; EC 7.2.2.10]
  PSEN1 (105086131): presenilin-1 isoform X1 [K04505; EC 3.4.23.-]
  PSEN2 (105099573): presenilin-2 isoform X1 [K04522; EC 3.4.23.-]
  DERL1 (105098327): derlin-1 isoform X1 [K11519]
  VCP (105102312): transitional endoplasmic reticulum ATPase [K13525]
  116151679: ubiquitin-like [K02927]
  RPS27A (105097221): ubiquitin-40S ribosomal protein S27a [K02977]
  UBB (105085081): polyubiquitin-B [K08770]
  PSMA6 (105094163): proteasome subunit alpha type-6 [K02730; EC 3.4.25.1]
  PSMA2 (105092322): proteasome subunit alpha type-2 [K02726; EC 3.4.25.1]
  PSMA4 (105087216): proteasome subunit alpha type-4 [K02728; EC 3.4.25.1]
  PSMA8 (105086586): proteasome subunit alpha-type 8 [K02731; EC 3.4.25.1]
  PSMA7 (105095668): proteasome subunit alpha type-7 isoform X1 [K02731; EC 3.4.25.1]
  PSMA5 (105085640): proteasome subunit alpha type-5 isoform X1 [K02729; EC 3.4.25.1]
  PSMA1 (105086687): proteasome subunit alpha type-1 [K02725; EC 3.4.25.1]
  PSMA3 (105086238): proteasome subunit alpha type-3 [K02727; EC 3.4.25.1]
  PSMB6 (105101478): proteasome subunit beta type-6 isoform X1 [K02738; EC 3.4.25.1]
  PSMB7 (105092636): proteasome subunit beta type-7 isoform X1 [K02739; EC 3.4.25.1]
  PSMB3 (105106941): proteasome subunit beta type-3 [K02735; EC 3.4.25.1]
  PSMB2 (105086959): proteasome subunit beta type-2 [K02734; EC 3.4.25.1]
  PSMB5 (105096978): proteasome subunit beta type-5 [K02737; EC 3.4.25.1]
  PSMB1 (105093880): proteasome subunit beta type-1 [K02732; EC 3.4.25.1]
  PSMB4 (105103219): proteasome subunit beta type-4 [K02736; EC 3.4.25.1]
  PSMC2 (105093016): 26S proteasome regulatory subunit 7 [K03061]
  PSMC1 (105096017): 26S proteasome regulatory subunit 4 [K03062]
  PSMC4 (105093331): 26S proteasome regulatory subunit 6B [K03063]
  PSMC6 (105091425): 26S proteasome regulatory subunit 10B isoform X1 [K03064]
  PSMC3 (105106880): 26S proteasome regulatory subunit 6A isoform X1 [K03065]
  PSMC5 (105090405): 26S proteasome regulatory subunit 8 isoform X1 [K03066]
  PSMD2 (105085877): 26S proteasome non-ATPase regulatory subunit 2 [K03028]
  PSMD1 (105093755): 26S proteasome non-ATPase regulatory subunit 1 isoform X1 [K03032]
  PSMD3 (105099032): 26S proteasome non-ATPase regulatory subunit 3 [K03033]
  PSMD9 (105102519): 26S proteasome non-ATPase regulatory subunit 9 isoform X2 [K06693]
  PSMD12 (105092316): 26S proteasome non-ATPase regulatory subunit 12 [K03035]
  PSMD11 (105088223): 26S proteasome non-ATPase regulatory subunit 11 [K03036]
  PSMD6 (105094369): 26S proteasome non-ATPase regulatory subunit 6 [K03037]
  PSMD7 (105088390): 26S proteasome non-ATPase regulatory subunit 7 [K03038]
  PSMD13 (105105733): 26S proteasome non-ATPase regulatory subunit 13 isoform X2 [K03039]
  PSMD4 (105103211): 26S proteasome non-ATPase regulatory subunit 4 isoform X1 [K03029]
  PSMD14 (105093692): 26S proteasome non-ATPase regulatory subunit 14 isoform X2 [K03030]
  PSMD8 (105096924): 26S proteasome non-ATPase regulatory subunit 8 [K03031]
  ADRM1 (105095674): proteasomal ubiquitin receptor ADRM1 isoform X1 [K06691]
  UCHL1 (105089356): ubiquitin carboxyl-terminal hydrolase isozyme L1 [K05611; EC 3.4.19.12]
  UBA1 (105101957): ubiquitin-like modifier-activating enzyme 1 isoform X1 [K03178; EC 6.2.1.45]
  UBA7 (105087630): ubiquitin-like modifier-activating enzyme 7 isoform X1 [K10698; EC 6.2.1.45]
  UBE2L3 (105095218): ubiquitin-conjugating enzyme E2 L3 isoform X1 [K04552; EC 2.3.2.23]
  UBE2L6 (105101227): ubiquitin/ISG15-conjugating enzyme E2 L6 isoform X2 [K04553; EC 2.3.2.23]
  UBE2J2 (105105581): ubiquitin-conjugating enzyme E2 J2 isoform X1 [K04554; EC 2.3.2.23]
  UBE2J1 (105095533): ubiquitin-conjugating enzyme E2 J1 [K10578; EC 2.3.2.23]
  UBE2G2 (105101519): ubiquitin-conjugating enzyme E2 G2 isoform X1 [K04555; EC 2.3.2.23]
  UBE2G1 (105095758): ubiquitin-conjugating enzyme E2 G1 [K10575; EC 2.3.2.23]
  GPR37 (105085348): prosaposin receptor GPR37 [K04243]
  SEPTIN5 (105106442): LOW QUALITY PROTEIN: septin-5 [K04557]
  SNCAIP (105105059): synphilin-1 isoform X1 [K04558]
  HSPA5 (105092624): endoplasmic reticulum chaperone BiP [K09490; EC 5.6.1.10]
  VAPB (105098863): vesicle-associated membrane protein-associated protein B/C isoform X1 [K10707]
  ATF6 (105092786): cyclic AMP-dependent transcription factor ATF-6 alpha [K09054]
  DDIT3 (105100346): DNA damage-inducible transcript 3 protein [K04452]
  XBP1 (105099473): LOW QUALITY PROTEIN: X-box-binding protein 1 [K09027]
  ERN1 (105092320): serine/threonine-protein kinase/endoribonuclease IRE1 isoform X1 [K08852; EC 2.7.11.1, 3.1.26.-]
  TRAF2 (105106196): TNF receptor-associated factor 2 isoform X1 [K03173; EC 2.3.2.27]
  MAP3K5 (105092037): mitogen-activated protein kinase kinase kinase 5 isoform X1 [K04426; EC 2.7.11.25]
  MAP2K7 (105087572): dual specificity mitogen-activated protein kinase kinase 7 isoform X1 [K04431; EC 2.7.12.2]
  MAPK10 (105091591): mitogen-activated protein kinase 10 isoform X4 [K04440; EC 2.7.11.24]
  MAPK8 (105094659): mitogen-activated protein kinase 8 isoform X1 [K04440; EC 2.7.11.24]
  MAPK9 (105100625): mitogen-activated protein kinase 9 isoform X1 [K04440; EC 2.7.11.24]
  MAP3K10 (105093336): mitogen-activated protein kinase kinase kinase 10 [K04418; EC 2.7.11.25]
  EIF2AK3 (105104181): eukaryotic translation initiation factor 2-alpha kinase 3 isoform X1 [K08860; EC 2.7.11.1]
  EIF2S1 (105086172): eukaryotic translation initiation factor 2 subunit 1 [K03237]
  ATF4 (105091928): cyclic AMP-dependent transcription factor ATF-4 [K04374]
  SLC6A3 (105102174): LOW QUALITY PROTEIN: sodium-dependent dopamine transporter [K05036]
  PINK1 (105088855): LOW QUALITY PROTEIN: serine/threonine-protein kinase PINK1, mitochondrial [K05688; EC 2.7.11.1]
  ND1 (5618953): NADH dehydrogenase subunit 1 [K03878; EC 7.1.1.2]
  ND2 (5618961): NADH dehydrogenase subunit 2 [K03879; EC 7.1.1.2]
  ND3 (5618962): NADH dehydrogenase subunit 3 [K03880; EC 7.1.1.2]
  ND4 (5618958): NADH dehydrogenase subunit 4 [K03881; EC 7.1.1.2]
  ND4L (5618955): NADH dehydrogenase subunit 4L [K03882; EC 7.1.1.2]
  ND5 (5618957): NADH dehydrogenase subunit 5 [K03883; EC 7.1.1.2]
  ND6 (5618963): NADH dehydrogenase subunit 6 [K03884; EC 7.1.1.2]
  NDUFV1 (105104414): NADH dehydrogenase [ubiquinone] flavoprotein 1, mitochondrial [K03942; EC 7.1.1.2]
  NDUFV2 (105086491): NADH dehydrogenase [ubiquinone] flavoprotein 2, mitochondrial [K03943; EC 7.1.1.2]
  NDUFV3 (105105846): NADH dehydrogenase [ubiquinone] flavoprotein 3, mitochondrial isoform X1 [K03944]
  105091110: NADH dehydrogenase (ubiquinone) flavoprotein 3 [K03944]
  NDUFA1 (116150922): NADH dehydrogenase [ubiquinone] 1 alpha subcomplex subunit 1 [K03945]
  NDUFA2 (105098104): NADH dehydrogenase [ubiquinone] 1 alpha subcomplex subunit 2 [K03946]
  NDUFA3 (105105514): NADH dehydrogenase [ubiquinone] 1 alpha subcomplex subunit 3 [K03947]
  COXFA4 (105088698): cytochrome c oxidase subunit NDUFA4 [K03948]
  COXFA4L2 (105098308): NADH dehydrogenase [ubiquinone] 1 alpha subcomplex subunit 4-like 2 [K03948]
  NDUFA5 (105085342): NADH dehydrogenase [ubiquinone] 1 alpha subcomplex subunit 5 [K03949]
  NDUFA6 (105091880): NADH dehydrogenase [ubiquinone] 1 alpha subcomplex subunit 6 [K03950]
  NDUFA7 (105087580): NADH dehydrogenase [ubiquinone] 1 alpha subcomplex subunit 7 [K03951]
  NDUFA8 (105104365): NADH dehydrogenase [ubiquinone] 1 alpha subcomplex subunit 8 isoform X2 [K03952]
  NDUFA9 (105091332): NADH dehydrogenase [ubiquinone] 1 alpha subcomplex subunit 9, mitochondrial [K03953]
  NDUFA10 (105105383): NADH dehydrogenase [ubiquinone] 1 alpha subcomplex subunit 10, mitochondrial [K03954]
  NDUFAB1 (105094828): acyl carrier protein, mitochondrial [K03955]
  NDUFA11 (105091762): NADH dehydrogenase [ubiquinone] 1 alpha subcomplex subunit 11 [K03956]
  NDUFA12 (105097420): NADH dehydrogenase [ubiquinone] 1 alpha subcomplex subunit 12 [K11352]
  NDUFA13 (105103723): NADH dehydrogenase [ubiquinone] 1 alpha subcomplex subunit 13 [K11353]
  NDUFB1 (105096144): NADH dehydrogenase [ubiquinone] 1 beta subcomplex subunit 1 [K03957]
  105096996: NADH dehydrogenase (ubiquinone) 1 beta subcomplex subunit 1 [K03957]
  NDUFB2 (105091662): NADH dehydrogenase [ubiquinone] 1 beta subcomplex subunit 2, mitochondrial [K03958]
  NDUFB3 (105099177): NADH dehydrogenase [ubiquinone] 1 beta subcomplex subunit 3 [K03959]
  NDUFB4 (105090315): NADH dehydrogenase [ubiquinone] 1 beta subcomplex subunit 4 [K03960]
  NDUFB5 (105085920): NADH dehydrogenase [ubiquinone] 1 beta subcomplex subunit 5, mitochondrial [K03961]
  NDUFB6 (105085566): NADH dehydrogenase [ubiquinone] 1 beta subcomplex subunit 6 [K03962]
  NDUFB7 (105105974): NADH dehydrogenase [ubiquinone] 1 beta subcomplex subunit 7 [K03963]
  NDUFB8 (105084324): NADH dehydrogenase [ubiquinone] 1 beta subcomplex subunit 8, mitochondrial [K03964]
  NDUFB9 (105096438): NADH dehydrogenase [ubiquinone] 1 beta subcomplex subunit 9 [K03965]
  NDUFB10 (105099726): NADH dehydrogenase [ubiquinone] 1 beta subcomplex subunit 10 [K03966]
  NDUFB11 (105101950): NADH dehydrogenase [ubiquinone] 1 beta subcomplex subunit 11, mitochondrial [K11351]
